CDP-diacylglycerol biosynthesis in Catenovulum maritimum

Class: Phospholipid metabolism. Proteins placed by automatic annotation (unreviewed entries).

Sub-pathway: CDP-diacylglycerol from sn-glycerol 3-phosphate
Step 1 of 3: glycerol-3-phosphate 1-O-acyltransferase (EC 2.3.1.15). Genes: plsB (XM47_14485, A0A0J8JIV2)
  sn-glycerol 3-phosphate + an acyl-CoA = a 1-acyl-sn-glycero-3-phosphate + CoA [RHEA:15325]
Step 2 of 3: 1-acylglycerol-3-phosphate O-acyltransferase (EC 2.3.1.51). Genes: XM47_13050 (A0A0J8GPQ0)
  a 1-acyl-sn-glycero-3-phosphate + an acyl-CoA = a 1,2-diacyl-sn-glycero-3-phosphate + CoA [RHEA:19709]
Step 3 of 3: phosphatidate cytidylyltransferase (EC 2.7.7.41). Genes: XM47_08800 (A0A0J8GXU8)
  a 1,2-diacyl-sn-glycero-3-phosphate + CTP + H(+) = a CDP-1,2-diacyl-sn-glycerol + diphosphate [RHEA:16229]
